Streptomycin biosynthesis in Bacteroides zhangwenhongii
Subsystem of 2650157.13 (emmamglass/ProbioticsAndWomensHealth), a genome-scale metabolic model of Bacteroides zhangwenhongii. It holds 8 reactions and 18 genes.
The model file names no subsystems; reactions are grouped by the subsystem or pathway that their identifiers have in BiGG, VMH, KEGG or MetaCyc, so a group may be only a fragment of its pathway.
Identifiers like bdh:GV66_12655 are KEGG genes, often of other species, which seem to stand in for this genome's matching genes.

- Glucose-1-phosphate + TTP ⇌ PPi + dTDPglucose in the cytosol. Dttp:Alpha-D-Glucose-1-Phosphate Thymidylyltransferase (EC 2.7.7.24), encoded by bdh:GV66_12655 or boa:Bovatus_01954 or hab:SG26_03115.
- dTDPglucose → dTDP-4-oxo-6-deoxy-D-glucose + H2O in the cytosol. Dtdp-Glucose 4,6-Dehydratase (EC 4.2.1.46), encoded by bcac:CGC64_17960 or pru:PRU_0173.
- dTDP-4-oxo-6-deoxy-D-glucose ⇌ dTDP-4-oxo-L-rhamnose in the cytosol. dTDP-4-dehydro-6-deoxy-D-glucose 3,5-epimerase (EC 5.1.3.13), encoded by boa:Bovatus_00800 or bdh:GV66_12660.
- NADPH + H+ + dTDP-4-oxo-L-rhamnose ⇌ dTDP-rhamnose + NADP in the cytosol. Dtdp-4-Dehydrorhamnose Reductase (EC 1.1.1.133), encoded by boa:Bovatus_01789.
- ATP + D-Glucose ⇌ D-glucose-6-phosphate + ADP + H+ in the cytosol. Hexokinase (EC 2.7.1.1, 2.7.1.2), encoded by boa:Bovatus_04860 or bcae:A4V03_15525 or bcy:Bcer98_2991 or myl:C3E77_01360.
- 6-O-phosphonato-alpha-D-glucopyranose → Inositol 3-phosphate in the cytosol. 1D-myo-inositol-3-phosphate lyase (isomerizing) (EC 5.5.1.4), encoded by bcac:CGC64_15885.
- Inositol 3-phosphate + H2O → Phosphate + L-Inositol in the cytosol. Myo-Inositol-1(Or 4)-Monophosphatase (EC 3.1.3.25), encoded by bth:BT_2801.
- L-Inositol + NAD ⇌ 2-Inosose + NADH + H+ in the cytosol. myo-Inositol:NAD+ 2-oxidoreductase (EC 1.1.1.18), encoded by arf:AR1Y2_1010 or saci:Sinac_5086 or plh:VT85_08435 or pdi:BDI_1154.